Organism: Chenopodium quinoa
Source: MapMan bin assignment (PLAZA 5.0)

Genes assigned to this bin (8):
- AUR62012176
- AUR62037576
- LOC110686186 (uncharacterized LOC110686186)
- LOC110695537 (uncharacterized LOC110695537)
- LOC110699207 (uncharacterized LOC110699207)
- LOC110722633 (uncharacterized LOC110722633)
- LOC110724402 (uncharacterized LOC110724402)
- LOC110737817 (uncharacterized LOC110737817)

MapMan bin: Multi-process regulation > Rop-GTPase regulatory system > ROP GTPase effector activities > GTPase effector (BDR)
Identifier: 27.4.5.3
Parent bin: Multi-process regulation > Rop-GTPase regulatory system > ROP GTPase effector activities
